(R)-pantothenate biosynthesis in Vagococcus fluvialis

Class: Cofactor biosynthesis. Proteins placed by automatic annotation (unreviewed entries).

Sub-pathway: (R)-pantoate from 3-methyl-2-oxobutanoate
Step 2 of 2: 2-dehydropantoate 2-reductase (EC 1.1.1.169). Genes: CBF32_12445 (A0A369AM45), CBF32_12435 (A0A369AMQ9)
  (R)-pantoate + NADP(+) = 2-dehydropantoate + NADPH + H(+) [RHEA:16233]
